Riboflavin biosynthesis in Chryseobacterium nematophagum

Class: Cofactor biosynthesis. Proteins placed by automatic annotation (unreviewed entries).

Sub-pathway: 2-hydroxy-3-oxobutyl phosphate from D-ribulose 5-phosphate
Step 1 of 1: 3,4-dihydroxy-2-butanone-4-phosphate synthase (EC 4.1.99.12). Genes: ribB (D1632_16285, A0A3M7L581)
  D-ribulose 5-phosphate = (2S)-2-hydroxy-3-oxobutyl phosphate + formate + H(+) [RHEA:18457]

Sub-pathway: 5-amino-6-(D-ribitylamino)uracil from GTP
Step 1 of 4: GTP cyclohydrolase II (EC 3.5.4.25). Genes: ribA (D1632_04410, A0A3M7TB54)
  GTP + 4 H2O = 2,5-diamino-6-hydroxy-4-(5-phosphoribosylamino)-pyrimidine + formate + 2 phosphate + 3 H(+) [RHEA:23704]
Step 2 of 4: diaminohydroxyphosphoribosylaminopyrimidine deaminase (EC 3.5.4.26); 5-amino-6-(5-phosphoribosylamino)uracil reductase (EC 1.1.1.193). Genes: ribD (D1632_05310, A0A3M7LDQ0)
  2,5-diamino-6-hydroxy-4-(5-phosphoribosylamino)-pyrimidine + H2O + H(+) = 5-amino-6-(5-phospho-D-ribosylamino)uracil + NH4(+) [RHEA:21868]
  5-amino-6-(5-phospho-D-ribitylamino)uracil + NADP(+) = 5-amino-6-(5-phospho-D-ribosylamino)uracil + NADPH + H(+) [RHEA:17845]

Sub-pathway: riboflavin from 2-hydroxy-3-oxobutyl phosphate and 5-amino-6-(D-ribitylamino)uracil
Step 1 of 2: 6,7-dimethyl-8-ribityllumazine synthase (EC 2.5.1.78). Genes: ribH (D1632_02725, A0A3M7LFM8)
  (2S)-2-hydroxy-3-oxobutyl phosphate + 5-amino-6-(D-ribitylamino)uracil = 6,7-dimethyl-8-(1-D-ribityl)lumazine + phosphate + 2 H2O + H(+) [RHEA:26152]
